Fluorobenzoate degradation in unclassified Bacteroides (metagenomic species pangenome msp_0267)
Subsystem of Gut microbiome atlas model msp_0267, a genome-scale metabolic model of unclassified Bacteroides (metagenomic species pangenome msp_0267). It holds 4 reactions.
The model file names no subsystems; reactions are grouped by the subsystem or pathway that their identifiers have in BiGG, VMH, KEGG or MetaCyc, so a group may be only a fragment of its pathway.

1. 3-fluorocyclohexadiene-cis,cis-1,2-diol-1- (rxn07899), EC 1.3.1.25
   NAD + 3-Fluorocyclohexadiene-cis,cis-1,2-diol-1-carboxylate ⇌ NADH + CO2 + 3-Fluorocatechol  (cytosol)

2. 5-Fluorocyclohexadiene-cis,cis-1,2-diol-1- (rxn07900), EC 1.3.1.25
   NAD + 5-Fluorocyclohexadiene-cis,cis-1,2-diol-1-carboxylate ⇌ NADH + CO2 + 4-Fluorocatechol  (cytosol)

3. 4-fluorocyclohexadiene-cis,cis-1,2-diol-1- (rxn07901), EC 1.3.1.25
   NAD + 4-Fluorocyclohexadiene-cis,cis-1,2-diol-1-carboxylate ⇌ NADH + CO2 + 4-Fluorocatechol  (cytosol)

4. Glutathione S-transferase (rxn12154), EC 2.5.1.18
   GSH + R-CN ⇌ H+ + HCN + R-S-Glutathione  (cytosol)